Aminobenzoate degradation - Candidatus Electrothrix aestuarii
KEGG pathway eaj00627
Organism: Candidatus Electrothrix aestuarii (Prokaryotes > Bacteria > Thermodesulfobacteriota > Electrothrix)
The steps and any description are KEGG's general ones. This genome's genes are matched to them by orthology.
Only part of this genome's gene assignments is listed here.
Class: Metabolism > Xenobiotics biodegradation and metabolism

## Reactions
* Phenol => 4-Hydroxybenzoate. 4-Hydroxybenzoate <=> Phenol + CO2 (R01238, EC 4.1.1.61). Catalysed by 4-hydroxybenzoate decarboxylase subunit C: Q3M24_08925.
